Organism: Gallus gallus

Inferred computationally, by protein orthology, from the curated human pathway; names of forms and residue numbers follow that pathway's proteins.

Steps (the source gives no order):

Reaction 1: SLC30A8 transports Zn2+ from cytosol to secretory granule
Equation: 2 H+ [secretory granule lumen] + Zn2+ [cytosol] → 2 H+ [cytosol] + Zn2+ [secretory granule lumen]
Catalysed by: SLC30A8 [secretory granule membrane], zinc ion transmembrane transporter activity
Evidence (PubMed): 16984975, 16158222, 32723473
Follows, from another pathway: SLC39A1-4 transports Zn2+ from extracellular region to cytosol; ZIP6 and ZIP14 mediate zinc influx into cells; ZIP8 mediates zinc influx into cells

Reaction 2: ZnT1 mediates the efflux of zinc from the cell
Equation: Zn2+ [cytosol] + 2 H+ [extracellular region] → Zn2+ [extracellular region] + 2 H+ [cytosol]
Catalysed by: SLC30A1 [plasma membrane], zinc ion transmembrane transporter activity
Evidence (PubMed): 31471319, 15276077

Reaction 3: ZnT5 transports zinc into secretory granules in pancreatic beta cells
Equation: Zn2+ [cytosol] → Zn2+ [secretory granule lumen]
Catalysed by: SLC30A5 [secretory granule membrane], zinc ion transmembrane transporter activity
Evidence (PubMed): 11904301
Follows, from another pathway: SLC39A1-4 transports Zn2+ from extracellular region to cytosol; ZIP6 and ZIP14 mediate zinc influx into cells; ZIP8 mediates zinc influx into cells

Reaction 4: ZnT8 transports zinc into the Golgi apparatus
Equation: Zn2+ [cytosol] + 2 H+ [Golgi lumen] → 2 H+ [cytosol] + Zn2+ [Golgi lumen]
Catalysed by: SLC30A8 dimer [Golgi membrane], zinc ion transmembrane transporter activity
Where:
  SLC30A8 dimer = complex of 2 SLC30A8
Evidence (PubMed): 21713314, 16984975, 33485965, 15331542, 32723473
Follows, from another pathway: SLC39A1-4 transports Zn2+ from extracellular region to cytosol; ZIP6 and ZIP14 mediate zinc influx into cells; ZIP8 mediates zinc influx into cells
Leads on, in another pathway, to: Proinsulin binds zinc and calcium forming Proinsulin:zinc:calcium

Reaction 5: ZnT5 transports zinc into the golgi apparatus
Equation: Zn2+ [cytosol] → Zn2+ [Golgi lumen]
Catalysed by: SLC30A5 dimer [Golgi membrane], zinc ion transmembrane transporter activity
Where:
  SLC30A5 dimer = complex of 2 SLC30A5
Evidence (PubMed): 11904301, 21713314, 33485965
Follows, from another pathway: SLC39A1-4 transports Zn2+ from extracellular region to cytosol; ZIP6 and ZIP14 mediate zinc influx into cells; ZIP8 mediates zinc influx into cells
Leads on, in another pathway, to: Proinsulin binds zinc and calcium forming Proinsulin:zinc:calcium

Genes (3): SLC30A1, SLC30A5, SLC30A8

Pathway: Zinc efflux and compartmentalization by the SLC30 family
Reactome R-GGA-435368; GO: zinc ion transmembrane transport (GO:0071577)

Part of: Zinc transporters

Evidence (PubMed): 12748859